A KEGG organism pathway
Organism: Malania oleifera (Eukaryotes > Plants > Eudicots > Ximeniaceae)
Projected from a reference pathway through KEGG orthologs, so not all of it need apply to this organism.

[Reactions]
GM1 => GM2. GM1 + H2O <=> GM2 + D-Galactose (R06010, EC 3.2.1.23). Catalysed by beta-galactosidase: 131164927.
GM2 => GM3. GM2 + H2O <=> GM3 + N-Acetyl-D-galactosamine (R06004, EC 3.2.1.52). Catalysed by hexosaminidase: 131152066, 131153094, 131165581.

Name of this pathway: Glycosphingolipid biosynthesis - ganglio series - Malania oleifera
KEGG pathway mof00604
Class: Metabolism > Glycan biosynthesis and metabolism
